# Trhr
Organism: Rattus norvegicus (translated from human by orthology)
Identifier: Q01717
Protein name: Thyrotropin-releasing hormone receptor

Regulation collected from pathway and interaction resources:
Phosphorylation at Ser355 by Grk2 [PhosphoSite]
Phosphorylation at Ser360 by Grk2 [PhosphoSite]
Phosphorylation at Ser364 by Grk2 [PhosphoSite]
Phosphorylation at Thr365 by Csnk2a1 [PhosphoSite]; Grk2 [PhosphoSite]
Phosphorylation at Thr371 by Csnk2a1 [PhosphoSite]
Phosphorylation at Ser383 by Csnk2a1 [PhosphoSite]